Organism: Chara braunii
Source: MapMan bin assignment (PLAZA 5.0)

Genes assigned to this bin (1):
- CBR_g16890

MapMan bin: Protein homeostasis > ubiquitin-proteasome system > ubiquitin-fold protein deconjugation > ubiquitin deconjugation > OTU deubiquitinase activities > deubiquitinase (OTU3-4)
Identifier: 19.2.3.1.2.3
Parent bin: Protein homeostasis > ubiquitin-proteasome system > ubiquitin-fold protein deconjugation > ubiquitin deconjugation > OTU deubiquitinase activities
